A KEGG organism pathway
Organism: Erwinia sorbitola (Prokaryotes > Bacteria > Enterobacteria > Erwinia)
The steps and any description are KEGG's general ones. This genome's genes are matched to them by orthology.

## Reaction sequence 1 (genes listed for only part of it)
(1) GTP => Formamidopyrimidine nucleoside triphosphate. GTP + H2O <=> Formamidopyrimidine nucleoside triphosphate (R00428, EC 3.5.4.16). Catalysed by GTP cyclohydrolase IA: folE (GN242_06870).
(2) Formamidopyrimidine nucleoside triphosphate => 2,5-Diaminopyrimidine nucleoside triphosphate. Formamidopyrimidine nucleoside triphosphate + H2O <=> 2,5-Diaminopyrimidine nucleoside triphosphate + Formate (R05046, EC 3.5.4.16). Catalysed by GTP cyclohydrolase IA: folE.
(3) 2,5-Diaminopyrimidine nucleoside triphosphate <=> 2,5-Diamino-6-(5'-triphosphoryl-3',4'-trihydroxy-2'-oxopentyl)-amino-4-oxopyrimidine (R05048, EC 3.5.4.16). Catalysed by GTP cyclohydrolase IA: folE.
(4) 2,5-Diamino-6-(5'-triphosphoryl-3',4'-trihydroxy-2'-oxopentyl)-amino-4-oxopyrimidine => 7,8-Dihydroneopterin 3'-triphosphate. 7,8-Dihydroneopterin 3'-triphosphate + H2O <=> 2,5-Diamino-6-(5'-triphosphoryl-3',4'-trihydroxy-2'-oxopentyl)-amino-4-oxopyrimidine (R04639, EC 3.5.4.16). Catalysed by GTP cyclohydrolase IA: folE.
(5) 7,8-Dihydroneopterin 3'-triphosphate => Dihydroneopterin phosphate. 7,8-Dihydroneopterin 3'-triphosphate + H2O <=> Dihydroneopterin phosphate + Diphosphate (R04638, EC 3.6.1.67). Catalysed by dihydroneopterin triphosphate diphosphatase: nudB (GN242_11460).
(6) Dihydroneopterin phosphate => 7,8-Dihydroneopterin. Reaction R04621. No gene is listed for this step.
* Alternative to steps 5-6: 7,8-Dihydroneopterin 3'-triphosphate => 7,8-Dihydroneopterin. 7,8-Dihydroneopterin 3'-triphosphate + 3 H2O <=> 7,8-Dihydroneopterin + 3 Orthophosphate (R04620, EC 3.1.3.1). Catalysed by alkaline phosphatase: phoA (GN242_11740).
(7) 7,8-Dihydroneopterin => 6-(Hydroxymethyl)-7,8-dihydropterin. 7,8-Dihydroneopterin <=> Glycolaldehyde + 6-(Hydroxymethyl)-7,8-dihydropterin (R03504, EC 4.1.2.25). Catalysed by 7,8-dihydroneopterin aldolase/epimerase/oxygenase: folB (GN242_02860).
(8) 6-(Hydroxymethyl)-7,8-dihydropterin => 6-Hydroxymethyl-7,8-dihydropterin diphosphate. ATP + 6-(Hydroxymethyl)-7,8-dihydropterin <=> AMP + 6-Hydroxymethyl-7,8-dihydropterin diphosphate (R03503, EC 2.7.6.3). Catalysed by 2-amino-4-hydroxy-6-hydroxymethyldihydropteridine diphosphokinase: folK (GN242_17290).
(9) From the product of step 7: 6-(Hydroxymethyl)-7,8-dihydropterin => Dihydropteroate. 6-(Hydroxymethyl)-7,8-dihydropterin + 4-Aminobenzoate <=> Dihydropteroate + H2O (R03066, EC 2.5.1.15). Catalysed by dihydropteroate synthase: folP (GN242_02430).
(10) From the product of step 8: 6-Hydroxymethyl-7,8-dihydropterin diphosphate => Dihydropteroate. 6-Hydroxymethyl-7,8-dihydropterin diphosphate + 4-Aminobenzoate <=> Diphosphate + Dihydropteroate (R03067, EC 2.5.1.15). Catalysed by dihydropteroate synthase: folP.
(11) Dihydropteroate => Dihydrofolate. ATP + Dihydropteroate + L-Glutamate <=> ADP + Orthophosphate + Dihydrofolate (R02237, EC 6.3.2.12, 6.3.2.17). Catalysed by dihydrofolate synthase / folylpolyglutamate synthase: folC (GN242_06240).
(12) Dihydrofolate <=> Tetrahydrofolate. Tetrahydrofolate + NAD+ <=> Dihydrofolate + NADH + H+ (R00936, EC 1.5.1.3). Catalysed by dihydrofolate reductase: folA (GN242_17790). Alternatively: Tetrahydrofolate + NADP+ <=> Dihydrofolate + NADPH + H+ (R00939, EC 1.5.1.3). Catalysed by dihydrofolate reductase: folA.

## Reaction sequence 2
(1) GTP => Formamidopyrimidine nucleoside triphosphate. Reaction R00428 (folE), as in step 1 of reaction sequence 1.
(2) Formamidopyrimidine nucleoside triphosphate => 2,5-Diaminopyrimidine nucleoside triphosphate. Reaction R05046 (folE), as in step 2 of reaction sequence 1.
(3) 2,5-Diaminopyrimidine nucleoside triphosphate => 2,5-Diamino-6-(5'-triphosphoryl-3',4'-trihydroxy-2'-oxopentyl)-amino-4-oxopyrimidine. Reaction R05048 (folE), as in step 3 of reaction sequence 1.
(4) 2,5-Diamino-6-(5'-triphosphoryl-3',4'-trihydroxy-2'-oxopentyl)-amino-4-oxopyrimidine => 7,8-Dihydroneopterin 3'-triphosphate. Reaction R04639 (folE), as in step 4 of reaction sequence 1.
(5) 7,8-Dihydroneopterin 3'-triphosphate => 6-Carboxy-5,6,7,8-tetrahydropterin. 7,8-Dihydroneopterin 3'-triphosphate + H2O <=> 6-Carboxy-5,6,7,8-tetrahydropterin + Acetaldehyde + Triphosphate (R09959, EC 4.1.2.50). Catalysed by 6-pyruvoyltetrahydropterin/6-carboxytetrahydropterin synthase: queD (GN242_04240).
(6) 6-Carboxy-5,6,7,8-tetrahydropterin => 7-Carboxy-7-carbaguanine. 6-Carboxy-5,6,7,8-tetrahydropterin <=> 7-Carboxy-7-carbaguanine + Ammonia (R10002, EC 4.3.99.3). Catalysed by 7-carboxy-7-deazaguanine synthase: queE (GN242_04210).
(7) 7-Carboxy-7-carbaguanine => 7-Cyano-7-carbaguanine. 2 ATP + Ammonia + 7-Carboxy-7-carbaguanine <=> 2 AMP + 2 Diphosphate + 7-Cyano-7-carbaguanine (R09978, EC 6.3.4.20). Catalysed by 7-cyano-7-deazaguanine synthase: queC (GN242_16135).
(8) 7-Cyano-7-carbaguanine => 7-Aminomethyl-7-carbaguanine. 7-Aminomethyl-7-carbaguanine + 2 NADP+ <=> 7-Cyano-7-carbaguanine + 2 NADPH + 2 H+ (R07605, EC 1.7.1.13). Catalysed by 7-cyano-7-deazaguanine reductase: queF (GN242_04150).

## Reaction sequence 3
(1) GTP => (8S)-3',8-Cyclo-7,8-dihydroguanosine 5'-triphosphate. GTP + S-Adenosyl-L-methionine + Reduced acceptor <=> (8S)-3',8-Cyclo-7,8-dihydroguanosine 5'-triphosphate + 5'-Deoxyadenosine + L-Methionine + Acceptor (R09394, EC 4.1.99.22). Catalysed by GTP 3',8-cyclase: moaA (GN242_14305).
(2) (8S)-3',8-Cyclo-7,8-dihydroguanosine 5'-triphosphate => Precursor Z. (8S)-3',8-Cyclo-7,8-dihydroguanosine 5'-triphosphate + H2O <=> Precursor Z + Diphosphate (R11372, EC 4.6.1.17). Catalysed by cyclic pyranopterin monophosphate synthase: moaC (GN242_14295).
(3) Precursor Z => Molybdopterin. Precursor Z + 2 Thiocarboxy-[sulfur-carrier protein] <=> Molybdopterin + 2 Sulfur-carrier protein (R09395, EC 2.8.1.12). Catalysed by molybdopterin synthase catalytic subunit: moaE (GN242_14285).
(4) Molybdopterin => Adenylated molybdopterin. ATP + Molybdopterin <=> Diphosphate + Adenylated molybdopterin (R09726, EC 2.7.7.75). Catalysed by molybdopterin adenylyltransferase: moaB (GN242_14300); molybdopterin adenylyltransferase: GN242_17880.
(5) Adenylated molybdopterin => Molybdoenzyme molybdenum cofactor. Adenylated molybdopterin + Molybdate <=> Molybdoenzyme molybdenum cofactor + AMP + H2O (R09735, EC 2.10.1.1). Catalysed by molybdopterin molybdotransferase: moeA (GN242_13915).

## Further reactions
* GTP => 2,5-Diamino-6-(5-phospho-D-ribosylamino)pyrimidin-4(3H)-one. GTP + 4 H2O <=> Formate + 2,5-Diamino-6-(5-phospho-D-ribosylamino)pyrimidin-4(3H)-one + 2 Orthophosphate (R00425, EC 3.5.4.25). Catalysed by GTP cyclohydrolase II: ribA (GN242_10710).
* 7,8-Dihydroneopterin 3'-triphosphate => 6-Pyruvoyltetrahydropterin. 7,8-Dihydroneopterin 3'-triphosphate <=> 6-Pyruvoyltetrahydropterin + Triphosphate (R04286, EC 4.2.3.12). Catalysed by 6-pyruvoyltetrahydropterin/6-carboxytetrahydropterin synthase: queD.
* 7,8-Dihydroneopterin => 7,8-Dihydroxanthopterin. 7,8-Dihydroneopterin + Oxygen <=> 7,8-Dihydroxanthopterin + Formate + Glycolaldehyde (R11037, EC 1.13.11.81). Catalysed by 7,8-dihydroneopterin aldolase/epimerase/oxygenase: folB.
* 7,8-Dihydroneopterin <=> 7,8-Dihydromonapterin (R11073, EC 5.1.99.8). Catalysed by 7,8-dihydroneopterin aldolase/epimerase/oxygenase: folB.
* Dihydrofolate <=> Folate. Dihydrofolate + NAD+ <=> Folate + NADH + H+ (R02235, EC 1.5.1.3). Catalysed by dihydrofolate reductase: folA.
* Folate => Tetrahydrofolate. Tetrahydrofolate + 2 NAD+ <=> Folate + 2 NADH + 2 H+ (R00937, EC 1.5.1.3). Catalysed by dihydrofolate reductase: folA.
* Tetrahydrofolate <=> THF-L-glutamate. ATP + Tetrahydrofolate + L-Glutamate <=> ADP + Orthophosphate + THF-L-glutamate (R00942, EC 6.3.2.17). Catalysed by dihydrofolate synthase / folylpolyglutamate synthase: folC.
* Folate => Tetrahydrofolate. Tetrahydrofolate + 2 NADP+ <=> Folate + 2 NADPH + 2 H+ (R00940, EC 1.5.1.3). Catalysed by dihydrofolate reductase: folA.
* Dihydrofolate <=> Folate. Dihydrofolate + NADP+ <=> Folate + NADPH + H+ (R02236, EC 1.5.1.3). Catalysed by dihydrofolate reductase: folA.
* 7,8-Dihydrobiopterin => Tetrahydrobiopterin. Tetrahydrobiopterin + NADP+ <=> 7,8-Dihydrobiopterin + NADPH + H+ (R11765, EC 1.5.1.3). Catalysed by dihydrofolate reductase: folA.
* Molybdoenzyme molybdenum cofactor => Guanylyl molybdenum cofactor. Molybdoenzyme molybdenum cofactor + GTP <=> Guanylyl molybdenum cofactor + Diphosphate (R11581, EC 2.7.7.77). Catalysed by molybdenum cofactor guanylyltransferase: mobA (GN242_21055).
* Chorismate => 4-Amino-4-deoxychorismate. Chorismate + L-Glutamine <=> 4-Amino-4-deoxychorismate + L-Glutamate (R01716, EC 2.6.1.85). Catalysed by para-aminobenzoate synthetase component II: GN242_01610; para-aminobenzoate synthetase component I: pabB (GN242_11195).
* 4-Amino-4-deoxychorismate => 4-Aminobenzoate. 4-Amino-4-deoxychorismate <=> 4-Aminobenzoate + Pyruvate (R05553, EC 4.1.3.38). Catalysed by 4-amino-4-deoxychorismate lyase: pabC (GN242_12600).
* THF-polyglutamate <=> THF-polyglutamate. ATP + THF-polyglutamate(n) + L-Glutamate <=> ADP + Orthophosphate + THF-polyglutamate(n+1) (R04241, EC 6.3.2.17). Catalysed by dihydrofolate synthase / folylpolyglutamate synthase: folC.

This pathway is Folate biosynthesis - Erwinia sorbitola.
KEGG pathway erwi00790
Class: Metabolism > Metabolism of cofactors and vitamins

## Modules complete in this genome
* Tetrahydrofolate biosynthesis, GTP => THF (M00126)
* Molybdenum cofactor biosynthesis, GTP => molybdenum cofactor (M00880)
* PreQ1 biosynthesis, GTP => 7-Aminomethyl-7-deazaguanine (M00988)
